Organism: Aeromicrobium fastidiosum. Proteins placed by automatic annotation (unreviewed entries).

Member: aconitate hydratase (EC 4.2.1.3). Genes: acnA (ESP62_010760, A0A641AMR1)
  citrate = D-threo-isocitrate [RHEA:10336]
Member: 3-isopropylmalate dehydratase (EC 4.2.1.33). Genes: leuC (ESP62_009100, A0A641AMZ0)
  (2R,3S)-3-isopropylmalate = (2S)-2-isopropylmalate [RHEA:32287]

Pathway: propanoate degradation (organic acid metabolism) in Aeromicrobium fastidiosum.
